# Vesicle trafficking > post-Golgi trafficking > vesicle tethering > RAB5-RAB7-dependent pathway > RAB5 nucleotide exchange factor (VPS9)

Organism: Zoysia japonica ssp. nagirizaki
Source: MapMan bin assignment (PLAZA 5.0)

Genes assigned to this bin (3):
- Zjn_sc00003.1.g05810.1.sm.mkhc
- Zjn_sc00002.1.g07230.1.sm.mk
- Zjn_sc00002.1.g07240.1.sm.mkhc

Identifier: 22.3.4.5.2
Parent bin: Vesicle trafficking > post-Golgi trafficking > vesicle tethering > RAB5-RAB7-dependent pathway
